Organism: Rattus norvegicus (translated from human by orthology)
Modification: phosphorylation

Substrates and sites (the sources may list a subunit or partner of the modifying enzyme):
[this protein]: Ser658 [SIGNOR; PMID 8511589]; Ser660 [SIGNOR; PMID 8511589]
Jak2: Tyr1007 [SIGNOR; PMID 9716487]; Tyr1007 [SIGNOR; PMID 9716487]; Tyr1008 [SIGNOR; PMID 9716487]; Tyr1008 [SIGNOR; PMID 9716487]

Enzyme: Il6st
Protein name: Interleukin-6 receptor subunit beta